Organism: Thalassovita litoralis. Proteins placed by automatic annotation (unreviewed entries).

Sub-pathway: L-histidine from 5-phospho-alpha-D-ribose 1-diphosphate
Step 1 of 9: ATP phosphoribosyltransferase (EC 2.4.2.17). Genes: SAMN06265173_103223 (A0A521BQM4)
  1-(5-phospho-beta-D-ribosyl)-ATP + diphosphate = 5-phospho-alpha-D-ribose 1-diphosphate + ATP [RHEA:18473]
Step 2 of 9: phosphoribosyl-ATP diphosphatase (EC 3.6.1.31). Genes: hisE (SAMN06265173_10719, A0A521CKA9)
  1-(5-phospho-beta-D-ribosyl)-ATP + H2O = 1-(5-phospho-beta-D-ribosyl)-5'-AMP + diphosphate + H(+) [RHEA:22828]
Step 3 of 9: phosphoribosyl-AMP cyclohydrolase (EC 3.5.4.19); phosphoribosyl-ATP diphosphatase (EC 3.6.1.31). Genes: hisI (SAMN06265173_10467, A0A521BTB5)
  1-(5-phospho-beta-D-ribosyl)-5'-AMP + H2O = 1-(5-phospho-beta-D-ribosyl)-5-[(5-phospho-beta-D-ribosylamino)methylideneamino]imidazole-4-carboxamide [RHEA:20049]
  1-(5-phospho-beta-D-ribosyl)-ATP + H2O = 1-(5-phospho-beta-D-ribosyl)-5'-AMP + diphosphate + H(+) [RHEA:22828]
Step 4 of 9: 1-(5-phosphoribosyl)-5-[(5-phosphoribosylamino)methylideneamino]imidazole-4-carboxamide isomerase (EC 5.3.1.16). Genes: hisA (SAMN06265173_10717, A0A521CK55)
  1-(5-phospho-beta-D-ribosyl)-5-[(5-phospho-beta-D-ribosylamino)methylideneamino]imidazole-4-carboxamide = 5-[(5-phospho-1-deoxy-D-ribulos-1-ylimino)methylamino]-1-(5-phospho-beta-D-ribosyl)imidazole-4-carboxamide [RHEA:15469]
Step 5 of 9: imidazole glycerol-phosphate synthase (EC 4.3.2.10). Genes: hisF (SAMN06265173_10718, A0A521CM39)
  5-[(5-phospho-1-deoxy-D-ribulos-1-ylimino)methylamino]-1-(5-phospho-beta-D-ribosyl)imidazole-4-carboxamide + L-glutamine = D-erythro-1-(imidazol-4-yl)glycerol 3-phosphate + 5-amino-1-(5-phospho-beta-D-ribosyl)imidazole-4-carboxamide + L-glutamate + H(+) [RHEA:24793]
Step 5 of 9: imidazole glycerol-phosphate synthase (EC 4.3.2.10); glutaminase (EC 3.5.1.2). Genes: hisH (SAMN06265173_10714, A0A521CK36)
  5-[(5-phospho-1-deoxy-D-ribulos-1-ylimino)methylamino]-1-(5-phospho-beta-D-ribosyl)imidazole-4-carboxamide + L-glutamine = D-erythro-1-(imidazol-4-yl)glycerol 3-phosphate + 5-amino-1-(5-phospho-beta-D-ribosyl)imidazole-4-carboxamide + L-glutamate + H(+) [RHEA:24793]
  L-glutamine + H2O = L-glutamate + NH4(+) [RHEA:15889]
Step 6 of 9: imidazoleglycerol-phosphate dehydratase (EC 4.2.1.19). Genes: hisB (SAMN06265173_10713, A0A521CK11)
  D-erythro-1-(imidazol-4-yl)glycerol 3-phosphate = 3-(imidazol-4-yl)-2-oxopropyl phosphate + H2O [RHEA:11040]
Step 7 of 9: histidinol-phosphate transaminase (EC 2.6.1.9). Genes: hisC (SAMN06265173_12031, A0A521EUW1)
  L-histidinol phosphate + 2-oxoglutarate = 3-(imidazol-4-yl)-2-oxopropyl phosphate + L-glutamate [RHEA:23744]
Step 9 of 9: histidinol dehydrogenase (EC 1.1.1.23). Genes: hisD (SAMN06265173_107143, A0A521CVE7)
  L-histidinol + 2 NAD(+) + H2O = L-histidine + 2 NADH + 3 H(+) [RHEA:20641]

Pathway: L-histidine biosynthesis (amino-acid biosynthesis) in Thalassovita litoralis.
